Organism: Hymenobacter rigui. Proteins placed by automatic annotation (unreviewed entries).

Sub-pathway: 2-oxobutanoate from L-threonine
Step 1 of 1: threonine ammonia-lyase (EC 4.3.1.19). Genes: ilvA (EI291_09440, A0A428KQN6)
  L-threonine = 2-oxobutanoate + NH4(+) [RHEA:22108]

Sub-pathway: L-isoleucine from 2-oxobutanoate
Step 1 of 4: acetolactate synthase (EC 2.2.1.6). Genes: ilvN (EI291_09450, A0A3R9PY92), ilvB (EI291_09455, A0A428KQQ8)
  2 pyruvate + H(+) = (2S)-2-acetolactate + CO2 [RHEA:25249]
Step 3 of 4: dihydroxy-acid dehydratase (EC 4.2.1.9). Genes: ilvD (EI291_09460, A0A3R9NJW7)
  (2R)-2,3-dihydroxy-3-methylbutanoate = 3-methyl-2-oxobutanoate + H2O [RHEA:24809]
  (2R,3R)-2,3-dihydroxy-3-methylpentanoate = (S)-3-methyl-2-oxopentanoate + H2O [RHEA:27694]
Step 4 of 4: branched-chain-amino-acid transaminase (EC 2.6.1.42). Genes: ilvE (EI291_09465, A0A3R9MUJ1)
  L-isoleucine + 2-oxoglutarate = (S)-3-methyl-2-oxopentanoate + L-glutamate [RHEA:24801]
  L-valine + 2-oxoglutarate = 3-methyl-2-oxobutanoate + L-glutamate [RHEA:24813]
  L-leucine + 2-oxoglutarate = 4-methyl-2-oxopentanoate + L-glutamate [RHEA:18321]
Step 4 of 4: branched-chain-amino-acid transaminase (EC 2.6.1.42). Genes: EI291_13840 (A0A3R9MSW4)
  L-valine + 2-oxoglutarate = 3-methyl-2-oxobutanoate + L-glutamate [RHEA:24813]
  L-leucine + 2-oxoglutarate = 4-methyl-2-oxopentanoate + L-glutamate [RHEA:18321]
  L-isoleucine + 2-oxoglutarate = (S)-3-methyl-2-oxopentanoate + L-glutamate [RHEA:24801]

Not placed at a step:
Other members. Genes: ilvC (EI291_09445, A0A3R9MS88)

Pathway: L-isoleucine biosynthesis (amino-acid biosynthesis) in Hymenobacter rigui.
